One subsystem of AGORA2 Eubacterium rectale ATCC 33656, a genome-scale metabolic model of Eubacterium rectale ATCC 33656, version 2.01: 15 reactions and 16 genes.

reaction | equation | compartment | EC | gene rule | PMID
L-aspartate oxidase | L-aspartate + H2O + O2 → Hydrogen peroxide + Ammonium + Oxaloacetate | cytosol | 1.4.3.16 | 515619.16.peg.934 | -
L-aspartate oxidase | L-aspartate + O2 → Hydrogen peroxide + H+ + Iminoaspartate | cytosol | 1.4.3.16 | 515619.6.870.peg | -
quinolinate synthase | Dihydroxyacetone phosphate + Iminoaspartate → 2 H2O + phosphate + quinolinate(2-) | cytosol | 4.1.99.- | 515619.6.869.peg | -
Nicotinate-Nucleotide Diphosphorylase (Carboxylating) | 2 H+ + 5-Phospho-alpha-D-ribose 1-diphosphate + quinolinate(2-) → CO2 + Nicotinate D-ribonucleotide + Diphosphate | cytosol | 2.4.2.19 | 515619.6.871.peg | -
Nicotinate-Nucleotide Adenylyltransferase | ATP + H+ + Nicotinate D-ribonucleotide → Deamino-NAD+ + Diphosphate | cytosol | 2.7.7.1, 2.7.7.18 | 515619.6.1447.peg | -
NAD synthase (nh3) | ATP + Deamino-NAD+ + Ammonium → AMP + H+ + NAD+ + Diphosphate | cytosol | 6.3.1.5, 6.3.5.1 | 515619.6.1140.peg or 515619.6.2092.peg | -
NAD Synthase (Glutamine-Hydrolysing) | ATP + Deamino-NAD+ + L-glutamine + H2O → AMP + L-glutamate + H+ + NAD+ + Diphosphate | cytosol | 6.3.5.1 | 515619.16.peg.2196 or 515619.16.peg.1224 | -
Nicotinate-nucleotide dimethylbenzimidazole phosphoribosyltransferase | 5,6-Dimethylbenzimidazole + Nicotinate D-ribonucleotide → N1-(5-Phospho-alpha-D-ribosyl)-5,6-dimethylbenzimidazole + H+ + Nicotinate | cytosol | 2.4.2.21 | 515619.16.peg.1759 | -
NAPRTase | H+ + Nicotinate + 5-Phospho-alpha-D-ribose 1-diphosphate → Nicotinate D-ribonucleotide + Diphosphate | cytosol | 2.4.2.11 | 515619.16.peg.1376 or 515619.16.peg.2197 | -
nucleotide phosphatase | H+ + Nicotinate + alpha-D-Ribose 1-phosphate ⇌ Nicotinate D-ribonucleoside + phosphate | cytosol | 2.4.2.1 | 515619.16.peg.273 | -
L-aspartate oxidase | L-aspartate + FMN → Reduced FMN + H+ + Iminoaspartate | cytosol | 1.4.3.16 | 515619.16.peg.1877 | -
NAD Kinase | ATP + NAD+ → ADP + H+ + NADP+ | cytosol | 2.7.1.23 | 515619.16.peg.2017 | -
NAD kinase (dTTP) | dTTP + NAD+ → dTDP + H+ + NADP+ | cytosol | 2.7.1.23 | 515619.16.peg.2017 | -
Purine-Nucleoside Phosphorylase | phosphate + N-Ribosylnicotinamide ⇌ H+ + Nicotinamide + alpha-D-Ribose 1-phosphate | cytosol | 2.4.2.-, 2.4.2.1 | 515619.16.peg.273 | -
nicotinamidase | H2O + Nicotinamide → Nicotinate + Ammonium | cytosol | 3.5.1.19 | 515619.16.peg.2198 | -

Subsystem: NAD metabolism